Organism: Maribius THAF1, genome GCF_009363795.1 (Alphaproteobacteria); 5 of 6 orthologous groups of one pathway present.

- GlnA, Glutamine synthetase (COG0174; EC 6.3.1.2): FIU81_RS06370 (WP_124112726.1, 468 aa), FIU81_RS11670 (WP_124111310.1, 451 aa)
- GltB1, Glutamate synthase domain 1 (COG0067; EC 1.4.1.13): FIU81_RS15050 (WP_124110268.1, 1512 aa)
- GltB2, Glutamate synthase domain 2 (COG0069; EC 1.4.1.13): FIU81_RS10655 (WP_124112219.1, 564 aa), FIU81_RS15050 (WP_124110268.1, 1512 aa)
- GltB3, Glutamate synthase domain 3 (COG0070; EC 1.4.1.13): FIU81_RS15050 (WP_124110268.1, 1512 aa)
- GltD, NADPH-dependent glutamate synthase small chain (COG0493; EC 1.4.1.13): FIU81_RS07300 (WP_124112540.1, 458 aa), FIU81_RS15055 (WP_124110267.1, 478 aa)
Not found in this genome: GdhA (COG0334)

Pathway or system: Glutamine biosynthesis.
